# Phenylalanine metabolism - Aphelocoma coerulescens (scrub jay)
KEGG pathway acoe00360
Organism: Aphelocoma coerulescens (scrub jay) (Eukaryotes > Animals > Birds > Passeriformes)
The steps and any description are KEGG's general ones. This genome's genes are matched to them by orthology.
Only part of this genome's gene assignments is listed here.
Class: Metabolism > Amino acid metabolism

Reactions:
* Phenylpyruvate <=> L-Phenylalanine. L-Phenylalanine + 2-Oxoglutarate <=> Phenylpyruvate + L-Glutamate (R00694, EC 2.6.1.1, 2.6.1.5). Catalysed by tyrosine aminotransferase: TAT (138117183); aspartate aminotransferase, cytoplasmic: GOT1 (138112534); aspartate aminotransferase, mitochondrial: GOT2 (138117259).
* Phenylacetaldehyde <=> Phenylacetic acid. Phenylacetaldehyde + NAD+ + H2O <=> Phenylacetic acid + NADH + H+ (R02536, EC 1.2.1.5). Catalysed by aldehyde dehydrogenase (NAD(P)+): 138110738.
* Phenylacetaldehyde <=> Phenylacetic acid. Phenylacetaldehyde + NADP+ + H2O <=> Phenylacetic acid + NADPH + H+ (R02537, EC 1.2.1.5). Catalysed by aldehyde dehydrogenase (NAD(P)+): 138110738.
* Phenylpyruvate <=> 2-Hydroxy-3-phenylpropenoate (R01378, EC 5.3.2.1). Catalysed by phenylpyruvate tautomerase: 138119355.
* L-Phenylalanine => Phenylpyruvate. L-Phenylalanine + H2O + Oxygen <=> Phenylpyruvate + Ammonia + Hydrogen peroxide (R00689, EC 1.4.3.2). Catalysed by L-amino-acid oxidase: IL4I1 (138100749).
* L-Phenylalanine => Phenethylamine. L-Phenylalanine <=> Phenethylamine + CO2 (R00699, EC 4.1.1.28). Catalysed by aromatic-L-amino-acid/L-tryptophan decarboxylase: DDC (138104858).
* Phenethylamine <=> Phenylacetaldehyde. Phenethylamine + Oxygen + H2O <=> Phenylacetaldehyde + Ammonia + Hydrogen peroxide (R02613, EC 1.4.3.21, 1.4.3.4). Catalysed by monoamine oxidase: MAOB (138115790), 138115947; primary-amine oxidase: 138099396.
* L-Phenylalanine => L-Tyrosine. Tetrahydrobiopterin + L-Phenylalanine + Oxygen <=> Dihydrobiopterin + L-Tyrosine + H2O (R01795, EC 1.14.16.1). Catalysed by phenylalanine-4-hydroxylase: PAH (138104154).
